UMP biosynthesis via de novo pathway in Pseudidiomarina halophila

Class: Pyrimidine metabolism. Proteins placed by automatic annotation (unreviewed entries).

Sub-pathway: (S)-dihydroorotate from bicarbonate
Step 1 of 3: carbamoyl-phosphate synthase (glutamine-hydrolyzing) (EC 6.3.5.5); glutaminase (EC 3.5.1.2). Genes: carA (CWI69_01380, A0A432XZH0)
  hydrogencarbonate + L-glutamine + 2 ATP + H2O = carbamoyl phosphate + L-glutamate + 2 ADP + phosphate + 2 H(+) [RHEA:18633]
  L-glutamine + H2O = L-glutamate + NH4(+) [RHEA:15889]
Step 1 of 3: carbamoyl-phosphate synthase (glutamine-hydrolyzing) (EC 6.3.5.5); carbamoyl-phosphate synthase (ammonia) (EC 6.3.4.16). Genes: carB (CWI69_01385, A0A432XZU4)
  hydrogencarbonate + L-glutamine + 2 ATP + H2O = carbamoyl phosphate + L-glutamate + 2 ADP + phosphate + 2 H(+) [RHEA:18633]
  hydrogencarbonate + NH4(+) + 2 ATP = carbamoyl phosphate + 2 ADP + phosphate + 2 H(+) [RHEA:18029]
Step 2 of 3: aspartate carbamoyltransferase (EC 2.1.3.2). Genes: CWI69_10925 (A0A432XS00)
  carbamoyl phosphate + L-aspartate = N-carbamoyl-L-aspartate + phosphate + H(+) [RHEA:20013]
Step 3 of 3: dihydroorotase (EC 3.5.2.3). Genes: pyrC (CWI69_08020, A0A432XW55)
  (S)-dihydroorotate + H2O = N-carbamoyl-L-aspartate + H(+) [RHEA:24296]

Sub-pathway: orotate from (S)-dihydroorotate (quinone route)
Step 1 of 1: dihydroorotate dehydrogenase (quinone) (EC 1.3.5.2). Genes: pyrD (CWI69_03340, A0A432Y0J4)
  (S)-dihydroorotate + a quinone = orotate + a quinol [RHEA:30187]

Sub-pathway: UMP from orotate
Step 1 of 2: orotate phosphoribosyltransferase (EC 2.4.2.10). Genes: pyrE (CWI69_09805, A0A432XT67)
  orotidine 5'-phosphate + diphosphate = orotate + 5-phospho-alpha-D-ribose 1-diphosphate [RHEA:10380]
Step 2 of 2: orotidine-5'-phosphate decarboxylase (EC 4.1.1.23). Genes: pyrF (CWI69_03820, A0A432Y0S9)
  orotidine 5'-phosphate + H(+) = UMP + CO2 [RHEA:11596]

Not placed at a step:
Other members. Genes: CWI69_04855 (A0A432Y1A4)
